Polyketide sugar unit biosynthesis in Vulcanisaeta distributa (strain DSM 14429 / JCM 11212 / NBRC 100878 / IC-017)
Subsystem of Path2Models BMID000000141515, a genome-scale metabolic model of Vulcanisaeta distributa (strain DSM 14429 / JCM 11212 / NBRC 100878 / IC-017). It holds 4 reactions and 8 genes.
The model assigns no subsystems; reactions are grouped by the KEGG pathway of their KEGG reaction, so a group may be only a fragment of its pathway. Arrows are two-way because the pipeline did not curate directions.

- H(+) + dTDP-4-dehydro-6-deoxy-L-mannose(2-) + NADPH <=> NADP(+) + dTDP-6-deoxy-beta-L-mannose in the intracellular. dTDP-6-deoxy-L-talose:NADP+ 4-oxidoreductase (EC 1.1.1.133, 1.1.1.134), encoded by VDIS_RS07045 or MetaCyc_GHT7_1455_MONOMER.
- dTDP-4-dehydro-6-deoxy-L-mannose(2-) <=> dTDP-4-dehydro-6-deoxy-alpha-D-glucose in the intracellular. dTDP-4-dehydro-6-deoxy-D-glucose 3,5-epimerase (EC 5.1.3.13), encoded by rfbC or MetaCyc_GHT7_553_MONOMER.
- H2O + dTDP-4-dehydro-6-deoxy-alpha-D-glucose <=> dTDP-alpha-D-glucose in the intracellular. dTDPglucose 4,6-hydro-lyase (EC 4.2.1.46), encoded by VDIS_RS12290.
- H(+) + diphosphate(3-) + dTDP-alpha-D-glucose <=> H(+) + dTTP(3-) + alpha-D-glucose 1-phosphate(2-) in the intracellular. dTTP:alpha-D-glucose-1-phosphate thymidylyltransferase (EC 2.7.7.24, 2.7.7.33), encoded by VDIS_RS07550 or VDIS_RS09005 or MetaCyc_GHT7_1559_MONOMER.